Lipoic acid metabolism - Kwoniella dejecticola
KEGG pathway kdj00785
Organism: Kwoniella dejecticola (Eukaryotes > Fungi > Basidiomycetes > Tremellomycetes)
The steps and any description are KEGG's general ones. This genome's genes are matched to them by orthology.
Class: Metabolism > Metabolism of cofactors and vitamins

Pyruvate oxidation, pyruvate => acetyl-CoA (module M00307, complete in this genome)
(1) Pyruvate + Thiamin diphosphate => 2-(alpha-Hydroxyethyl)thiamine diphosphate. Pyruvate + Thiamin diphosphate <=> 2-(alpha-Hydroxyethyl)thiamine diphosphate + CO2 (R00014, EC 1.2.4.1). Catalysed by pyruvate dehydrogenase E1 component subunit alpha: I303_101475 (28966091); pyruvate dehydrogenase E1 component subunit beta: I303_108663 (28970711).
(2) 2-(alpha-Hydroxyethyl)thiamine diphosphate + Enzyme N6-(lipoyl)lysine <=> [Dihydrolipoyllysine-residue acetyltransferase] S-acetyldihydrolipoyllysine + Thiamin diphosphate (R03270, EC 1.2.4.1). Catalysed by pyruvate dehydrogenase E1 component subunit alpha: I303_101475; pyruvate dehydrogenase E1 component subunit beta: I303_108663.
(3) [Dihydrolipoyllysine-residue acetyltransferase] S-acetyldihydrolipoyllysine => Acetyl-CoA + Enzyme N6-(dihydrolipoyl)lysine. Acetyl-CoA + Enzyme N6-(dihydrolipoyl)lysine <=> CoA + [Dihydrolipoyllysine-residue acetyltransferase] S-acetyldihydrolipoyllysine (R02569, EC 2.3.1.12). Catalysed by pyruvate dehydrogenase E2 component (dihydrolipoyllysine-residue acetyltransferase): I303_104891 (28969362).
* Alternative to steps 1-3: Pyruvate => Acetyl-CoA. Pyruvate + CoA + NAD+ <=> Acetyl-CoA + CO2 + NADH + H+ (R00209, EC 1.2.1.104). Catalysed by pyruvate dehydrogenase E1 component subunit alpha: I303_101475; pyruvate dehydrogenase E1 component subunit beta: I303_108663; dihydrolipoyl dehydrogenase: I303_101753 (28965810); pyruvate dehydrogenase E2 component (dihydrolipoyllysine-residue acetyltransferase): I303_104891.
(4) Enzyme N6-(dihydrolipoyl)lysine <=> Enzyme N6-(lipoyl)lysine. Enzyme N6-(dihydrolipoyl)lysine + NAD+ <=> Enzyme N6-(lipoyl)lysine + NADH + H+ (R07618, EC 1.8.1.4). Catalysed by dihydrolipoyl dehydrogenase: I303_101753.

Glycine cleavage system (module M00621, complete in this genome)
(1) Glycine + Lipoylprotein <=> [Protein]-S8-aminomethyldihydrolipoyllysine + CO2 (R03425, EC 1.4.4.2). Catalysed by glycine cleavage system P protein (glycine dehydrogenase): I303_102793 (28966507).
(2) [Protein]-S8-aminomethyldihydrolipoyllysine + Tetrahydrofolate <=> Dihydrolipoylprotein + 5,10-Methylenetetrahydrofolate + Ammonia (R04125, EC 2.1.2.10). Catalysed by glycine cleavage system T protein (aminomethyltransferase): I303_100951 (28964654).
(3) Dihydrolipoylprotein <=> Lipoylprotein. Dihydrolipoylprotein + NAD+ <=> Lipoylprotein + NADH + H+ (R03815, EC 1.8.1.4). Catalysed by dihydrolipoyl dehydrogenase: I303_101753.
(4) From the substrate of step 2: Glycine + Tetrahydrofolate => Ammonia + 5,10-Methylenetetrahydrofolate. Glycine + Tetrahydrofolate + NAD+ <=> 5,10-Methylenetetrahydrofolate + Ammonia + CO2 + NADH + H+ (R01221, EC 1.4.1.27). Catalysed by glycine cleavage system P protein (glycine dehydrogenase): I303_102793; dihydrolipoyl dehydrogenase: I303_101753; glycine cleavage system T protein (aminomethyltransferase): I303_100951; glycine cleavage system H protein: I303_105501 (28968755).

Lipoic acid biosynthesis, eukaryotes, octanoyl-ACP => dihydrolipoyl-H (module M00882, complete in this genome)
(1) Octanoyl-[acp] => [Glycine cleavage system H]-N6-octanoyl-L-lysine. Octanoyl-[acp] + Glycine cleavage system H <=> [Glycine cleavage system H]-N6-octanoyl-L-lysine + Acyl-carrier protein (R12428, EC 2.3.1.181). Catalysed by lipoyl(octanoyl) transferase 2: I303_106161 (28969878).
(2) [Glycine cleavage system H]-N6-octanoyl-L-lysine => Dihydrolipoylprotein. [Glycine cleavage system H]-N6-octanoyl-L-lysine + [Fe-S] cluster scaffold protein carrying a [4Fe-4S]2+ cluster + 2 S-Adenosyl-L-methionine + 2 Reduced [2Fe-2S] ferredoxin + 8 H+ <=> Dihydrolipoylprotein + [Fe-S] cluster scaffold protein + 2 Hydrogen sulfide + 4 Fe2+ + 2 L-Methionine + 2 5'-Deoxyadenosine + 2 Oxidized [2Fe-2S] ferredoxin (R12424, EC 2.8.1.8). Catalysed by lipoyl synthase: I303_104727 (28967992).

Further reactions
* [Lipoyl-carrier protein E2]-N6-octanoyl-L-lysine => Enzyme N6-(dihydrolipoyl)lysine. [Lipoyl-carrier protein E2]-N6-octanoyl-L-lysine + [Fe-S] cluster scaffold protein carrying a [4Fe-4S]2+ cluster + 2 S-Adenosyl-L-methionine + 2 Reduced [2Fe-2S] ferredoxin + 8 H+ <=> Enzyme N6-(dihydrolipoyl)lysine + [Fe-S] cluster scaffold protein + 2 Hydrogen sulfide + 4 Fe2+ + 2 L-Methionine + 2 5'-Deoxyadenosine + 2 Oxidized [2Fe-2S] ferredoxin (R12423, EC 2.8.1.8). Catalysed by lipoyl synthase: I303_104727.
* Links Enzyme N6-(dihydrolipoyl)lysine + 2-Methylpropanoyl-CoA and [Dihydrolipoyllysine-residue (2-methylpropanoyl)transferase] S-(2-methylpropanoyl)dihydrolipoyllysine. 2-Methylpropanoyl-CoA + Enzyme N6-(dihydrolipoyl)lysine <=> CoA + [Dihydrolipoyllysine-residue (2-methylpropanoyl)transferase] S-(2-methylpropanoyl)dihydrolipoyllysine (R02662, EC 2.3.1.168). Catalysed by 2-oxoisovalerate dehydrogenase E2 component (dihydrolipoyl transacylase): I303_100139 (28963838).
* Links Enzyme N6-(dihydrolipoyl)lysine + (S)-2-Methylbutanoyl-CoA and [Dihydrolipoyllysine-residue (2-methylpropanoyl)transferase] S-(2-methylbutanoyl)dihydrolipoyllysine. (S)-2-Methylbutanoyl-CoA + Enzyme N6-(dihydrolipoyl)lysine <=> CoA + [Dihydrolipoyllysine-residue (2-methylpropanoyl)transferase] S-(2-methylbutanoyl)dihydrolipoyllysine (R03174, EC 2.3.1.168). Catalysed by 2-oxoisovalerate dehydrogenase E2 component (dihydrolipoyl transacylase): I303_100139.
* Links Enzyme N6-(dihydrolipoyl)lysine + 3-Methylbutanoyl-CoA and [Dihydrolipoyllysine-residue (2-methylpropanoyl)transferase] S-(3-methylbutanoyl)dihydrolipoyllysine. 3-Methylbutanoyl-CoA + Enzyme N6-(dihydrolipoyl)lysine <=> CoA + [Dihydrolipoyllysine-residue (2-methylpropanoyl)transferase] S-(3-methylbutanoyl)dihydrolipoyllysine (R04097, EC 2.3.1.168). Catalysed by 2-oxoisovalerate dehydrogenase E2 component (dihydrolipoyl transacylase): I303_100139.
* 2-Oxoglutarate + Thiamin diphosphate => 3-Carboxy-1-hydroxypropyl-ThPP. 2-Oxoglutarate + Thiamin diphosphate <=> 3-Carboxy-1-hydroxypropyl-ThPP + CO2 (R00621, EC 1.2.4.2). Catalysed by 2-oxoglutarate dehydrogenase E1 component: I303_103814 (28967532).
* 3-Carboxy-1-hydroxypropyl-ThPP + Enzyme N6-(lipoyl)lysine <=> [Dihydrolipoyllysine-residue succinyltransferase] S-succinyldihydrolipoyllysine + Thiamin diphosphate (R03316, EC 1.2.4.2). Catalysed by 2-oxoglutarate dehydrogenase E1 component: I303_103814.
* Links Thiamin diphosphate + 3-Methyl-2-oxobutanoic acid and 2-Methyl-1-hydroxypropyl-ThPP. 3-Methyl-2-oxobutanoic acid + Thiamin diphosphate <=> 2-Methyl-1-hydroxypropyl-ThPP + CO2 (R07599, EC 1.2.4.4). Catalysed by 2-oxoisovalerate dehydrogenase E1 component subunit alpha: I303_108356 (28971015); 2-oxoisovalerate dehydrogenase E1 component subunit beta: I303_104729 (28967990).
* Links 2-Methyl-1-hydroxypropyl-ThPP + Enzyme N6-(lipoyl)lysine and Thiamin diphosphate + [Dihydrolipoyllysine-residue (2-methylpropanoyl)transferase] S-(2-methylpropanoyl)dihydrolipoyllysine. 2-Methyl-1-hydroxypropyl-ThPP + Enzyme N6-(lipoyl)lysine <=> [Dihydrolipoyllysine-residue (2-methylpropanoyl)transferase] S-(2-methylpropanoyl)dihydrolipoyllysine + Thiamin diphosphate (R07600, EC 1.2.4.4). Catalysed by 2-oxoisovalerate dehydrogenase E1 component subunit alpha: I303_108356; 2-oxoisovalerate dehydrogenase E1 component subunit beta: I303_104729.
* Links Thiamin diphosphate + 4-Methyl-2-oxopentanoate and 3-Methyl-1-hydroxybutyl-ThPP. 4-Methyl-2-oxopentanoate + Thiamin diphosphate <=> 3-Methyl-1-hydroxybutyl-ThPP + CO2 (R07601, EC 1.2.4.4). Catalysed by 2-oxoisovalerate dehydrogenase E1 component subunit alpha: I303_108356; 2-oxoisovalerate dehydrogenase E1 component subunit beta: I303_104729.
* Links 3-Methyl-1-hydroxybutyl-ThPP + Enzyme N6-(lipoyl)lysine and Thiamin diphosphate + [Dihydrolipoyllysine-residue (2-methylpropanoyl)transferase] S-(3-methylbutanoyl)dihydrolipoyllysine. 3-Methyl-1-hydroxybutyl-ThPP + Enzyme N6-(lipoyl)lysine <=> [Dihydrolipoyllysine-residue (2-methylpropanoyl)transferase] S-(3-methylbutanoyl)dihydrolipoyllysine + Thiamin diphosphate (R07602, EC 1.2.4.4). Catalysed by 2-oxoisovalerate dehydrogenase E1 component subunit alpha: I303_108356; 2-oxoisovalerate dehydrogenase E1 component subunit beta: I303_104729.
* Links Thiamin diphosphate + (S)-3-Methyl-2-oxopentanoic acid and 2-Methyl-1-hydroxybutyl-ThPP. (S)-3-Methyl-2-oxopentanoic acid + Thiamin diphosphate <=> 2-Methyl-1-hydroxybutyl-ThPP + CO2 (R07603, EC 1.2.4.4). Catalysed by 2-oxoisovalerate dehydrogenase E1 component subunit alpha: I303_108356; 2-oxoisovalerate dehydrogenase E1 component subunit beta: I303_104729.
* Links 2-Methyl-1-hydroxybutyl-ThPP + Enzyme N6-(lipoyl)lysine and Thiamin diphosphate + [Dihydrolipoyllysine-residue (2-methylpropanoyl)transferase] S-(2-methylbutanoyl)dihydrolipoyllysine. 2-Methyl-1-hydroxybutyl-ThPP + Enzyme N6-(lipoyl)lysine <=> [Dihydrolipoyllysine-residue (2-methylpropanoyl)transferase] S-(2-methylbutanoyl)dihydrolipoyllysine + Thiamin diphosphate (R07604, EC 1.2.4.4). Catalysed by 2-oxoisovalerate dehydrogenase E1 component subunit alpha: I303_108356; 2-oxoisovalerate dehydrogenase E1 component subunit beta: I303_104729.
* Thiamin diphosphate + 2-Oxoadipate => 4-Carboxy-1-hydroxybutyryl-ThPP. 2-Oxoadipate + Thiamin diphosphate <=> 4-Carboxy-1-hydroxybutyryl-ThPP + CO2 (R13166, EC 1.2.4.-). Catalysed by 2-oxoadipate dehydrogenase E1 component: I303_102682 (28966397).
* 4-Carboxy-1-hydroxybutyryl-ThPP + Enzyme N6-(lipoyl)lysine <=> [Dihydrolipoyllysine-residue succinyltransferase] S-glutaryldihydrolipoyllysine + Thiamin diphosphate (R13167, EC 1.2.4.-). Catalysed by 2-oxoadipate dehydrogenase E1 component: I303_102682.
* [Dihydrolipoyllysine-residue succinyltransferase] S-glutaryldihydrolipoyllysine => Enzyme N6-(dihydrolipoyl)lysine + Glutaryl-CoA. Glutaryl-CoA + Enzyme N6-(dihydrolipoyl)lysine <=> CoA + [Dihydrolipoyllysine-residue succinyltransferase] S-glutaryldihydrolipoyllysine (R02571, EC 2.3.1.61). Catalysed by 2-oxoglutarate dehydrogenase E2 component (dihydrolipoamide succinyltransferase): I303_103919 (28967636).
* [Dihydrolipoyllysine-residue succinyltransferase] S-succinyldihydrolipoyllysine => Succinyl-CoA + Enzyme N6-(dihydrolipoyl)lysine. Succinyl-CoA + Enzyme N6-(dihydrolipoyl)lysine <=> CoA + [Dihydrolipoyllysine-residue succinyltransferase] S-succinyldihydrolipoyllysine (R02570, EC 2.3.1.61). Catalysed by 2-oxoglutarate dehydrogenase E2 component (dihydrolipoamide succinyltransferase): I303_103919.
* (R)-Lipoate => Lipoyl-AMP. ATP + (R)-Lipoate <=> Diphosphate + Lipoyl-AMP (R07770, EC 6.3.1.20). Catalysed by lipoate---protein ligase: I303_103804 (28967522).
* Octanoic acid => [Lipoyl-carrier protein E2]-N6-octanoyl-L-lysine. ATP + Octanoic acid + Lipoyl-carrier protein E2 <=> [Lipoyl-carrier protein E2]-N6-octanoyl-L-lysine + AMP + Diphosphate (R12429, EC 6.3.1.20). Catalysed by lipoate---protein ligase: I303_103804.
* (R)-Lipoate => Lipoylprotein. ATP + (R)-Lipoate + Glycine cleavage system H <=> Lipoylprotein + AMP + Diphosphate (R12433, EC 6.3.1.20). Catalysed by lipoate---protein ligase: I303_103804.
* Dihydrolipoate => Dihydrolipoyl-AMP. ATP + Dihydrolipoate <=> Dihydrolipoyl-AMP + Diphosphate (R12434). Catalysed by lipoate---protein ligase: I303_103804.
* (R)-Lipoate => Enzyme N6-(lipoyl)lysine. ATP + (R)-Lipoate + Lipoyl-carrier protein E2 <=> Enzyme N6-(lipoyl)lysine + AMP + Diphosphate (R12449, EC 6.3.1.20). Catalysed by lipoate---protein ligase: I303_103804.

Modules complete in this genome
* Glycine cleavage system (M00621)
* Pyruvate oxidation, pyruvate => acetyl-CoA (M00307)
* Lipoic acid biosynthesis, eukaryotes, octanoyl-ACP => dihydrolipoyl-H (M00882)
